Phospholipid metabolism in Aliarcobacter vitoriensis

Class: Lipid metabolism. Proteins placed by automatic annotation (unreviewed entries).

Member: acyl phosphate:glycerol-3-phosphate acyltransferase (EC 2.3.1.275). Genes: plsY (CRU91_06810, A0A366MTD4)
  an acyl phosphate + sn-glycerol 3-phosphate = a 1-acyl-sn-glycero-3-phosphate + phosphate [RHEA:34075]
Member: phosphate acyltransferase (EC 2.3.1.274). Genes: plsX (CRU91_05700, A0A366MS25)
  a fatty acyl-[ACP] + phosphate = an acyl phosphate + holo-[ACP] [RHEA:42292]
